# Vitamin B6 metabolism - Martelella lutilitoris
KEGG pathway mlut00750
Organism: Martelella lutilitoris (Prokaryotes > Bacteria > Alphaproteobacteria > Martelella)
Derived from the reference map by orthology, which does not show that the pathway is active here.
Class: Metabolism > Metabolism of cofactors and vitamins

## Pyridoxal phosphate biosynthesis, erythrose-4P => pyridoxal-P (module M00124, partly present)
1) D-Erythrose 4-phosphate <=> 4-Phospho-D-erythronate. Reaction R01825. No gene is listed for this step.
2) 4-Phospho-D-erythronate <=> 2-Oxo-3-hydroxy-4-phosphobutanoate. Reaction R04210. No gene is listed for this step.
3) 2-Oxo-3-hydroxy-4-phosphobutanoate <=> O-Phospho-4-hydroxy-L-threonine. O-Phospho-4-hydroxy-L-threonine + 2-Oxoglutarate <=> 2-Oxo-3-hydroxy-4-phosphobutanoate + L-Glutamate (R05085, EC 2.6.1.52). Catalysed by phosphoserine aminotransferase: JET14_06545.
4) O-Phospho-4-hydroxy-L-threonine => 2-Amino-3-oxo-4-phosphonooxybutyrate. O-Phospho-4-hydroxy-L-threonine + NAD+ <=> 2-Amino-3-oxo-4-phosphonooxybutyrate + NADH + H+ (R05681, EC 1.1.1.262). Catalysed by 4-hydroxythreonine-4-phosphate dehydrogenase: pdxA (JET14_09120).
5) 2-Amino-3-oxo-4-phosphonooxybutyrate => 3-Amino-2-oxopropyl phosphate. 2-Amino-3-oxo-4-phosphonooxybutyrate <=> 3-Amino-2-oxopropyl phosphate + CO2 (R07406, EC 1.1.1.262). Catalysed by 4-hydroxythreonine-4-phosphate dehydrogenase: pdxA.
6) 3-Amino-2-oxopropyl phosphate => Pyridoxine phosphate. 3-Amino-2-oxopropyl phosphate + 1-Deoxy-D-xylulose 5-phosphate <=> Pyridoxine phosphate + Orthophosphate + 2 H2O (R05838, EC 2.6.99.2). Catalysed by pyridoxine 5-phosphate synthase: JET14_10060.
7) Pyridoxine phosphate => Pyridoxal phosphate. Pyridoxine phosphate + Oxygen <=> Hydrogen peroxide + Pyridoxal phosphate (R00278, EC 1.4.3.5). Catalysed by pyridoxamine 5'-phosphate oxidase: pdxH (JET14_06325).

## Further reactions
* O-Phospho-4-hydroxy-L-threonine => 4-Hydroxy-L-threonine. O-Phospho-4-hydroxy-L-threonine + H2O <=> 4-Hydroxy-L-threonine + Orthophosphate (R05086, EC 4.2.3.1). Catalysed by threonine synthase: JET14_06455.
* Pyridoxine <=> Pyridoxal. Pyridoxine + NADP+ <=> Pyridoxal + NADPH + H+ (R01708, EC 1.1.1.65). Catalysed by pyridoxine 4-dehydrogenase: JET14_04230.
* Pyridoxal => Pyridoxal phosphate. ATP + Pyridoxal <=> ADP + Pyridoxal phosphate (R00174, EC 2.7.1.35). Catalysed by pyridoxine kinase: pdxY (JET14_02035), pdxY (JET14_14980), pdxY (JET14_15465).
* Pyridoxine <=> Pyridoxal. Pyridoxine + Oxygen <=> Pyridoxal + Hydrogen peroxide (R01711, EC 1.4.3.5). Catalysed by pyridoxamine 5'-phosphate oxidase: pdxH.
* Pyridoxine => Pyridoxine phosphate. ATP + Pyridoxine <=> ADP + Pyridoxine phosphate (R01909, EC 2.7.1.35). Catalysed by pyridoxine kinase: pdxY.
* Pyridoxamine phosphate => Pyridoxal phosphate. Pyridoxamine phosphate + H2O + Oxygen <=> Pyridoxal phosphate + Ammonia + Hydrogen peroxide (R00277, EC 1.4.3.5). Catalysed by pyridoxamine 5'-phosphate oxidase: pdxH.
* Pyridoxamine <=> Pyridoxal. Pyridoxamine + H2O + Oxygen <=> Pyridoxal + Ammonia + Hydrogen peroxide (R01710, EC 1.4.3.5). Catalysed by pyridoxamine 5'-phosphate oxidase: pdxH.
* Pyridoxamine => Pyridoxamine phosphate. ATP + Pyridoxamine <=> ADP + Pyridoxamine phosphate (R02493, EC 2.7.1.35). Catalysed by pyridoxine kinase: pdxY.
